Organism: Chryseobacterium scophthalmum. Proteins placed by automatic annotation (unreviewed entries).

Sub-pathway: FAD from FMN
Step 1 of 1: FAD synthase (EC 2.7.7.2); riboflavin kinase (EC 2.7.1.26). Genes: SAMN05421769_0855 (A0A1N6EZY6)
  FMN + ATP + H(+) = FAD + diphosphate [RHEA:17237]
  riboflavin + ATP = FMN + ADP + H(+) [RHEA:14357]

Pathway: FAD biosynthesis (cofactor biosynthesis) in Chryseobacterium scophthalmum.
